Amino acid metabolism > amino acid degradation > branched-chain amino acids > branched-chain alpha-keto acid dehydrogenase complex > dihydrolipoamide dehydrogenase component E3
Chenopodium quinoa, MapMan bin assignment (MapMan store resource 546)

Identifier: 4.6.7.2.3
Parent bin: Amino acid metabolism > amino acid degradation > branched-chain amino acids > branched-chain alpha-keto acid dehydrogenase complex

Genes assigned to this bin (2):
- aur62002588-ra
- aur62030011-ra
